Cysteine biosynthesis in Flexistipes sinusarabici DSM 4947

Genome GCF_000218625.1 (Deferribacterota); 6 of 8 orthologous groups present.

- CysN, Sulfate adenylyltransferase large subunit (COG2895; EC 2.7.7.4): FLEXSI_RS01535 (WP_013885513.1, 647 aa)
- CysC, Adenylylsulfate kinase (COG0529; EC 2.7.1.25): FLEXSI_RS01535 (WP_013885513.1, 647 aa)
- CysH, Phosphoadenylyl sulfate (PAPS) reductase (COG0175; EC 1.8.4.8): FLEXSI_RS01525 (WP_013885511.1, 303 aa), FLEXSI_RS02885 (WP_013885763.1, 235 aa)
- CysI, Sulfite reductase beta subunit (hemoprotein) (COG0155; EC 1.8.1.2): FLEXSI_RS02910 (WP_013885768.1, 765 aa)
- CysE, Serine acetyltransferase (COG1045; EC 2.3.1.30): FLEXSI_RS10740 (WP_013887180.1, 220 aa)
- CysK, Cysteine synthase (COG0031; EC 2.5.1.47): FLEXSI_RS03050 (WP_013885796.1, 315 aa)
Not found in this genome: MET3 (COG2046), CysJ (COG0369)
